One subsystem of EMBL GEMs Massilia namucuonensis CGMCC 1 11014, a genome-scale metabolic model of Massilia namucuonensis CGMCC 1 11014: 6 reactions and 6 genes.
The model file names no subsystems; reactions are grouped by the subsystem or pathway that their identifiers have in BiGG, VMH, KEGG or MetaCyc, so a group may be only a fragment of its pathway.

1. 4 Hydroxyphenylpyruvateoxygen oxidoreductase, EC 1.13.11.27
   3-(4-Hydroxyphenyl)pyruvate + O2 => CO2 + Homogentisate  (cytosol)
   Genes: WP_093559882.1

2. Homogentisateoxygen 1 2 oxidoreductase  decyclizing, EC 1.13.11.5
   O2 + Homogentisate => H+ + 4 Maleylacetoacetate  (cytosol)
   Genes: WP_093554665.1

3. Maleylacetoacetate isomerase, EC 5.2.1.2
   4 Maleylacetoacetate => 4 Fumarylacetoacetate  (cytosol)
   Genes: WP_093556351.1

4. Fumarylacetoacetase, EC 3.7.1.2
   H2O + 4 Fumarylacetoacetate => Acetoacetate + Fumarate + H+  (cytosol)
   Genes: WP_093557802.1

5. 2-hydroxyhepta-2,4-diene-1,7-dioate isomerase
   2-Hydroxyhepta-2-4-dienedioate <=> 2-Oxohept-3-ene-1,7-dioate  (cytosol)
   Genes: WP_093555502.1

6. 2-oxo-hept-3-ene-1,7-dioate hydratase, EC 4.2.1.-
   H2O + 2-Oxohept-3-ene-1,7-dioate => 2,4-Dihydroxyhept-2-enedioate  (cytosol)
   Genes: WP_093556782.1

Genes: WP_093559882.1, WP_093557802.1, WP_093554665.1, WP_093555502.1, WP_093556351.1, WP_093556782.1

Subsystem: Tyrosine metabolism